Thiamine diphosphate biosynthesis in Segatella oulorum F0390

Class: Cofactor biosynthesis. Proteins placed by automatic annotation (unreviewed entries).

Sub-pathway: thiamine diphosphate from thiamine phosphate
Step 1 of 1: thiamine-phosphate kinase (EC 2.7.4.16). Genes: thiL (HMPREF9431_00722, G1WA71)
  thiamine phosphate + ATP = thiamine diphosphate + ADP [RHEA:15913]
